# Zpz_sc00911.1.g00260.1.sm.mk targets

Organism: Zoysia pacifica
Source: PlantRegMap

Genes with the motif in their promoter (701):
Zpz_sc00001.1.g00210.1.sm.mkhc, Zpz_sc00001.1.g02210.1.am.mk, Zpz_sc00001.1.g02500.1.sm.mk, Zpz_sc00002.1.g00300.1.am.mk, Zpz_sc00002.1.g01370.1.am.mk, Zpz_sc00002.1.g01490.1.am.mk, Zpz_sc00003.1.g01850.1.sm.mk, Zpz_sc00003.1.g01860.1.sm.mk, Zpz_sc00004.1.g00070.1.am.mk, Zpz_sc00004.1.g00620.1.am.mkhc, Zpz_sc00004.1.g01290.1.sm.mk, Zpz_sc00005.1.g00010.1.am.mk, Zpz_sc00005.1.g00090.1.sm.mk, Zpz_sc00005.1.g00460.1.am.mk, Zpz_sc00006.1.g00090.1.sm.mk, Zpz_sc00006.1.g00380.1.am.mk, Zpz_sc00006.1.g00510.1.sm.mkhc, Zpz_sc00007.1.g01610.1.am.mk, Zpz_sc00008.1.g00300.1.sm.mk, Zpz_sc00008.1.g00500.1.am.mk, Zpz_sc00008.1.g01410.1.sm.mk, Zpz_sc00010.1.g00220.1.am.mk, Zpz_sc00011.1.g00560.1.am.mk, Zpz_sc00012.1.g00250.1.sm.mk, Zpz_sc00012.1.g00330.1.am.mk,
Zpz_sc00015.1.g00900.1.am.mk, Zpz_sc00016.1.g00440.1.sm.mkhc, Zpz_sc00016.1.g00460.1.sm.mkhc, Zpz_sc00016.1.g00640.1.sm.mkhc, Zpz_sc00016.1.g01110.1.sm.mk, Zpz_sc00019.1.g00550.1.am.mk, Zpz_sc00020.1.g00980.1.am.mk, Zpz_sc00020.1.g01250.1.am.mkhc, Zpz_sc00022.1.g00850.1.am.mk, Zpz_sc00022.1.g00920.1.sm.mk, Zpz_sc00026.1.g00670.1.am.mk, Zpz_sc00026.1.g01200.1.sm.mkhc, Zpz_sc00027.1.g00920.1.sm.mk, Zpz_sc00028.1.g00270.1.sm.mk, Zpz_sc00028.1.g00480.1.sm.mk, Zpz_sc00029.1.g00110.1.am.mk, Zpz_sc00029.1.g00310.1.es.mkhc, Zpz_sc00029.1.g00360.1.sm.mk, Zpz_sc00030.1.g00710.1.am.mk, Zpz_sc00031.1.g00120.1.am.mk, Zpz_sc00031.1.g00200.1.am.mk, Zpz_sc00031.1.g00210.1.sm.mk, Zpz_sc00031.1.g00220.1.am.mk, Zpz_sc00031.1.g00970.1.am.mk, Zpz_sc00032.1.g00200.1.am.mk,
Zpz_sc00032.1.g00720.1.am.mkhc, Zpz_sc00034.1.g00060.1.sm.mk, Zpz_sc00034.1.g00620.1.sm.mk, Zpz_sc00035.1.g00270.1.sm.mk, Zpz_sc00035.1.g00280.1.sm.mk, Zpz_sc00036.1.g00450.1.am.mkhc, Zpz_sc00043.1.g00340.1.am.mk, Zpz_sc00043.1.g00350.1.am.mk, Zpz_sc00045.1.g00560.1.am.mk, Zpz_sc00046.1.g00510.1.am.mk, Zpz_sc00048.1.g00520.1.sm.mk, Zpz_sc00049.1.g00340.1.sm.mk, Zpz_sc00050.1.g00560.1.am.mk, Zpz_sc00050.1.g00570.1.sm.mkhc, Zpz_sc00050.1.g00870.1.am.mk, Zpz_sc00050.1.g00970.1.sm.mkhc, Zpz_sc00051.1.g00140.1.sm.mk, Zpz_sc00054.1.g00120.1.sm.mk, Zpz_sc00055.1.g00700.1.am.mk, Zpz_sc00057.1.g00060.1.sm.mk, Zpz_sc00058.1.g00760.1.am.mkhc, Zpz_sc00060.1.g00440.1.sm.mk, Zpz_sc00063.1.g00030.1.am.mk, Zpz_sc00067.1.g00250.1.sm.mk, Zpz_sc00071.1.g00150.1.am.mk,
Zpz_sc00072.1.g00210.1.am.mk, Zpz_sc00074.1.g00430.1.sm.mk, Zpz_sc00077.1.g00310.1.sm.mk, Zpz_sc00084.1.g00670.1.am.mk, Zpz_sc00086.1.g00420.1.am.mkhc, Zpz_sc00087.1.g00100.1.am.mk, Zpz_sc00088.1.g00030.1.sm.mkhc, Zpz_sc00088.1.g00600.1.sm.mk, Zpz_sc00088.1.g00710.1.es.mkhc, Zpz_sc00088.1.g00800.1.sm.mk, Zpz_sc00088.1.g00810.1.am.mk, Zpz_sc00092.1.g00060.1.sm.mkhc, Zpz_sc00092.1.g00410.1.am.mk, Zpz_sc00095.1.g00600.1.sm.mkhc, Zpz_sc00096.1.g00260.1.sm.mk, Zpz_sc00096.1.g00670.1.sm.mk, Zpz_sc00098.1.g00060.1.am.mk, Zpz_sc00099.1.g00150.1.sm.mk, Zpz_sc00101.1.g00240.1.am.mk, Zpz_sc00111.1.g00090.1.sm.mk, Zpz_sc00111.1.g00100.1.sm.mkhc, Zpz_sc00111.1.g00310.1.sm.mk, Zpz_sc00111.1.g00320.1.am.mk, Zpz_sc00111.1.g00330.1.sm.mkhc, Zpz_sc00111.1.g00680.1.am.mk,
Zpz_sc00113.1.g00230.1.sm.mk, Zpz_sc00113.1.g00520.1.am.mk, Zpz_sc00116.1.g00130.1.am.mkhc, Zpz_sc00117.1.g00450.1.sm.mk, Zpz_sc00117.1.g00510.1.am.mk, Zpz_sc00120.1.g00040.1.am.mk, Zpz_sc00120.1.g00050.1.am.mk, Zpz_sc00124.1.g00210.1.am.mk, Zpz_sc00130.1.g00360.1.sm.mkhc, Zpz_sc00130.1.g00550.1.sm.mkhc, Zpz_sc00134.1.g00650.1.sm.mkhc, Zpz_sc00139.1.g00050.1.sm.mk, Zpz_sc00140.1.g00030.1.am.mk, Zpz_sc00142.1.g00010.1.am.mk, Zpz_sc00142.1.g00450.1.am.mk, Zpz_sc00144.1.g00270.1.sm.mkhc, Zpz_sc00145.1.g00600.1.am.mk, Zpz_sc00146.1.g00180.1.sm.mk, Zpz_sc00146.1.g00620.1.sm.mk, Zpz_sc00148.1.g00210.1.sm.mkhc, Zpz_sc00148.1.g00530.1.sm.mk, Zpz_sc00148.1.g00710.1.sm.mkhc, Zpz_sc00149.1.g00560.1.sm.mk, Zpz_sc00151.1.g00130.1.am.mk, Zpz_sc00152.1.g00100.1.am.mk,
Zpz_sc00156.1.g00240.1.am.mk, Zpz_sc00159.1.g00060.1.am.mk, Zpz_sc00160.1.g00010.1.sm.mkhc, Zpz_sc00160.1.g00300.1.am.mk, Zpz_sc00160.1.g00310.1.am.mk, Zpz_sc00164.1.g00610.1.am.mk, Zpz_sc00165.1.g00260.1.am.mkhc, Zpz_sc00166.1.g00050.1.sm.mkhc, Zpz_sc00167.1.g00270.1.am.mk, Zpz_sc00171.1.g00170.1.sm.mk, Zpz_sc00177.1.g00190.1.am.mk, Zpz_sc00179.1.g00260.1.am.mk, Zpz_sc00180.1.g00090.1.am.mk, Zpz_sc00180.1.g00100.1.am.mk, Zpz_sc00183.1.g00130.1.am.mk, Zpz_sc00186.1.g00250.1.am.mkhc, Zpz_sc00194.1.g00060.1.am.mk, Zpz_sc00199.1.g00060.1.sm.mk, Zpz_sc00209.1.g00240.1.sm.mk, Zpz_sc00212.1.g00030.1.am.mk, Zpz_sc00221.1.g00260.1.am.mkhc, Zpz_sc00224.1.g00110.1.am.mk, Zpz_sc00227.1.g00540.1.sm.mk, Zpz_sc00229.1.g00130.1.am.mk, Zpz_sc00229.1.g00170.1.am.mk,
Zpz_sc00230.1.g00090.1.sm.mk, Zpz_sc00235.1.g00110.1.sm.mkhc, Zpz_sc00236.1.g00010.1.sm.mk, Zpz_sc00237.1.g00190.1.am.mk, Zpz_sc00238.1.g00300.1.am.mk, Zpz_sc00238.1.g00390.1.sm.mkhc, Zpz_sc00238.1.g00480.1.sm.mkhc, Zpz_sc00245.1.g00300.1.am.mk, Zpz_sc00245.1.g00350.1.sm.mk, Zpz_sc00246.1.g00430.1.sm.mkhc, Zpz_sc00258.1.g00160.1.sm.mkhc, Zpz_sc00258.1.g00180.1.am.mk, Zpz_sc00258.1.g00190.1.am.mk, Zpz_sc00258.1.g00450.1.sm.mkhc, Zpz_sc00260.1.g00080.1.sm.mk, Zpz_sc00260.1.g00100.1.sm.mkhc, Zpz_sc00262.1.g00150.1.am.mk, Zpz_sc00263.1.g00190.1.sm.mk, Zpz_sc00267.1.g00010.1.am.mk, Zpz_sc00268.1.g00150.1.sm.mk, Zpz_sc00269.1.g00270.1.sm.mkhc, Zpz_sc00272.1.g00150.1.sm.mkhc, Zpz_sc00272.1.g00220.1.sm.mkhc, Zpz_sc00278.1.g00340.1.am.mk, Zpz_sc00280.1.g00110.1.am.mk,
Zpz_sc00286.1.g00470.1.sm.mk, Zpz_sc00286.1.g00480.1.sm.mk, Zpz_sc00288.1.g00150.1.am.mk, Zpz_sc00288.1.g00260.1.am.mk, Zpz_sc00299.1.g00060.1.am.mk, Zpz_sc00302.1.g00240.1.am.mk, Zpz_sc00306.1.g00160.1.sm.mk, Zpz_sc00308.1.g00120.1.sm.mk, Zpz_sc00309.1.g00370.1.sm.mkhc, Zpz_sc00310.1.g00090.1.am.mkhc, Zpz_sc00314.1.g00170.1.am.mk, Zpz_sc00315.1.g00130.1.sm.mkhc, Zpz_sc00318.1.g00120.1.am.mk, Zpz_sc00318.1.g00300.1.am.mk, Zpz_sc00323.1.g00120.1.sm.mk, Zpz_sc00324.1.g00140.1.am.mkhc, Zpz_sc00328.1.g00010.1.sm.mk, Zpz_sc00331.1.g00090.1.am.mk, Zpz_sc00333.1.g00160.1.am.mk, Zpz_sc00333.1.g00180.1.am.mk, Zpz_sc00338.1.g00370.1.am.mk, Zpz_sc00347.1.g00130.1.sm.mk, Zpz_sc00348.1.g00060.1.am.mk, Zpz_sc00349.1.g00070.1.am.mk, Zpz_sc00358.1.g00200.1.am.mk,
Zpz_sc00359.1.g00160.1.sm.mkhc, Zpz_sc00360.1.g00100.1.sm.mkhc, Zpz_sc00360.1.g00160.1.am.mk, Zpz_sc00361.1.g00270.1.sm.mkhc, Zpz_sc00365.1.g00390.1.sm.mkhc, Zpz_sc00366.1.g00160.1.am.mk, Zpz_sc00366.1.g00390.1.sm.mkhc, Zpz_sc00367.1.g00030.1.am.mk, Zpz_sc00371.1.g00310.1.sm.mkhc, Zpz_sc00373.1.g00060.1.am.mk, Zpz_sc00373.1.g00400.1.sm.mk, Zpz_sc00380.1.g00020.1.am.mk, Zpz_sc00380.1.g00080.1.sm.mk, Zpz_sc00381.1.g00300.1.am.mkhc, Zpz_sc00385.1.g00010.1.am.mk, Zpz_sc00388.1.g00110.1.am.mk, Zpz_sc00393.1.g00400.1.am.mkhc, Zpz_sc00408.1.g00200.1.am.mk, Zpz_sc00419.1.g00240.1.sm.mkhc, Zpz_sc00424.1.g00070.1.am.mk, Zpz_sc00435.1.g00280.1.am.mk, Zpz_sc00436.1.g00180.1.sm.mkhc, Zpz_sc00443.1.g00400.1.sm.mk, Zpz_sc00450.1.g00080.1.am.mkhc, Zpz_sc00452.1.g00320.1.am.mk,
Zpz_sc00452.1.g00330.1.sm.mk, Zpz_sc00454.1.g00010.1.am.mk, Zpz_sc00457.1.g00020.1.sm.mk, Zpz_sc00463.1.g00070.1.am.mk, Zpz_sc00463.1.g00110.1.am.mk, Zpz_sc00480.1.g00130.1.am.mk, Zpz_sc00481.1.g00360.1.am.mk, Zpz_sc00486.1.g00190.1.am.mk, Zpz_sc00490.1.g00050.1.am.mk, Zpz_sc00492.1.g00160.1.sm.mk, Zpz_sc00495.1.g00030.1.sm.mk, Zpz_sc00499.1.g00270.1.am.mk, Zpz_sc00501.1.g00230.1.am.mk, Zpz_sc00503.1.g00030.1.am.mk, Zpz_sc00505.1.g00030.1.sm.mk, Zpz_sc00509.1.g00080.1.am.mk, Zpz_sc00512.1.g00080.1.am.mk, Zpz_sc00514.1.g00120.1.am.mk, Zpz_sc00525.1.g00100.1.sm.mkhc, Zpz_sc00527.1.g00110.1.am.mk, Zpz_sc00527.1.g00420.1.am.mkhc, Zpz_sc00539.1.g00170.1.am.mk, Zpz_sc00540.1.g00110.1.sm.mk, Zpz_sc00543.1.g00300.1.am.mk, Zpz_sc00546.1.g00120.1.es.mkhc,
Zpz_sc00546.1.g00250.1.sm.mkhc, Zpz_sc00553.1.g00170.1.sm.mkhc, Zpz_sc00556.1.g00180.1.sm.mk, Zpz_sc00557.1.g00120.1.am.mkhc, Zpz_sc00559.1.g00060.1.sm.mk, Zpz_sc00564.1.g00120.1.am.mk, Zpz_sc00565.1.g00350.1.am.mk, Zpz_sc00565.1.g00360.1.sm.mk, Zpz_sc00568.1.g00050.1.am.mk, Zpz_sc00568.1.g00180.1.am.mk, Zpz_sc00576.1.g00110.1.am.mk, Zpz_sc00578.1.g00130.1.am.mk, Zpz_sc00578.1.g00230.1.am.mk, Zpz_sc00579.1.g00080.1.am.mk, Zpz_sc00581.1.g00080.1.am.mk, Zpz_sc00592.1.g00230.1.sm.mk, Zpz_sc00595.1.g00080.1.am.mk, Zpz_sc00598.1.g00140.1.sm.mk, Zpz_sc00598.1.g00150.1.sm.mk, Zpz_sc00616.1.g00110.1.am.mk, Zpz_sc00621.1.g00100.1.am.mk, Zpz_sc00626.1.g00060.1.am.mk, Zpz_sc00631.1.g00230.1.am.mk, Zpz_sc00635.1.g00100.1.sm.mk, Zpz_sc00648.1.g00020.1.sm.mkhc,
Zpz_sc00651.1.g00030.1.am.mk, Zpz_sc00652.1.g00160.1.am.mkhc, Zpz_sc00658.1.g00100.1.es.mkhc, Zpz_sc00672.1.g00070.1.sm.mk, Zpz_sc00680.1.g00110.1.sm.mkhc, Zpz_sc00680.1.g00120.1.am.mk, Zpz_sc00695.1.g00030.1.sm.mk, Zpz_sc00695.1.g00040.1.am.mk, Zpz_sc00698.1.g00100.1.sm.mk, Zpz_sc00700.1.g00010.1.sm.mkhc, Zpz_sc00700.1.g00270.1.sm.mk, Zpz_sc00701.1.g00040.1.am.mk, Zpz_sc00702.1.g00180.1.sm.mk, Zpz_sc00707.1.g00060.1.sm.mkhc, Zpz_sc00709.1.g00020.1.am.mk, Zpz_sc00712.1.g00020.1.am.mk, Zpz_sc00713.1.g00050.1.am.mk, Zpz_sc00719.1.g00220.1.am.mk, Zpz_sc00720.1.g00060.1.am.mk, Zpz_sc00721.1.g00210.1.sm.mk, Zpz_sc00726.1.g00050.1.am.mk, Zpz_sc00727.1.g00120.1.sm.mk, Zpz_sc00728.1.g00130.1.am.mk, Zpz_sc00731.1.g00010.1.am.mk, Zpz_sc00740.1.g00180.1.sm.mk,
Zpz_sc00740.1.g00230.1.am.mk, Zpz_sc00742.1.g00080.1.sm.mk, Zpz_sc00743.1.g00010.1.sm.mk, Zpz_sc00746.1.g00130.1.sm.mkhc, Zpz_sc00746.1.g00140.1.am.mk, Zpz_sc00747.1.g00110.1.am.mk, Zpz_sc00751.1.g00110.1.sm.mk, Zpz_sc00753.1.g00080.1.am.mk, Zpz_sc00754.1.g00060.1.am.mk, Zpz_sc00760.1.g00350.1.sm.mkhc, Zpz_sc00771.1.g00070.1.am.mk, Zpz_sc00771.1.g00080.1.am.mk, Zpz_sc00774.1.g00020.1.am.mk, Zpz_sc00775.1.g00090.1.sm.mk, Zpz_sc00775.1.g00110.1.sm.mkhc, Zpz_sc00777.1.g00280.1.am.mk, Zpz_sc00777.1.g00290.1.am.mk, Zpz_sc00783.1.g00040.1.sm.mkhc, Zpz_sc00784.1.g00160.1.am.mk, Zpz_sc00786.1.g00080.1.sm.mk, Zpz_sc00790.1.g00060.1.am.mk, Zpz_sc00793.1.g00230.1.am.mk, Zpz_sc00796.1.g00210.1.am.mk, Zpz_sc00797.1.g00040.1.sm.mkhc, Zpz_sc00798.1.g00030.1.am.mk,
Zpz_sc00803.1.g00070.1.am.mk, Zpz_sc00834.1.g00100.1.am.mkhc, Zpz_sc00838.1.g00240.1.am.mk, Zpz_sc00839.1.g00060.1.sm.mk, Zpz_sc00839.1.g00070.1.am.mkhc, Zpz_sc00841.1.g00080.1.sm.mk, Zpz_sc00846.1.g00040.1.sm.mk, Zpz_sc00847.1.g00060.1.sm.mkhc, Zpz_sc00848.1.g00010.1.sm.mk, Zpz_sc00852.1.g00020.1.am.mk, Zpz_sc00855.1.g00120.1.am.mk, Zpz_sc00859.1.g00080.1.sm.mk, Zpz_sc00861.1.g00080.1.am.mk, Zpz_sc00876.1.g00040.1.sm.mkhc, Zpz_sc00876.1.g00120.1.am.mk, Zpz_sc00880.1.g00150.1.am.mk, Zpz_sc00885.1.g00090.1.sm.mkhc, Zpz_sc00898.1.g00050.1.am.mk, Zpz_sc00898.1.g00060.1.am.mk, Zpz_sc00907.1.g00310.1.sm.mk, Zpz_sc00912.1.g00060.1.am.mk, Zpz_sc00923.1.g00130.1.sm.mk, Zpz_sc00923.1.g00230.1.sm.mk, Zpz_sc00926.1.g00140.1.am.mk, Zpz_sc00933.1.g00040.1.sm.mk,
Zpz_sc00937.1.g00140.1.am.mk, Zpz_sc00937.1.g00150.1.sm.mk, Zpz_sc00940.1.g00160.1.am.mk, Zpz_sc00940.1.g00270.1.am.mk, Zpz_sc00943.1.g00090.1.am.mk, Zpz_sc00947.1.g00130.1.am.mk, Zpz_sc00948.1.g00120.1.am.mk, Zpz_sc00957.1.g00030.1.am.mkhc, Zpz_sc00971.1.g00070.1.am.mk, Zpz_sc00984.1.g00070.1.am.mk, Zpz_sc00987.1.g00090.1.es.mkhc, Zpz_sc00999.1.g00220.1.am.mk, Zpz_sc01006.1.g00050.1.am.mkhc, Zpz_sc01025.1.g00200.1.am.mk, Zpz_sc01044.1.g00030.1.am.mk, Zpz_sc01064.1.g00070.1.es.mkhc, Zpz_sc01064.1.g00220.1.sm.mk, Zpz_sc01081.1.g00040.1.am.mk, Zpz_sc01084.1.g00080.1.am.mk, Zpz_sc01089.1.g00020.1.am.mk, Zpz_sc01095.1.g00020.1.sm.mkhc, Zpz_sc01099.1.g00050.1.am.mk, Zpz_sc01104.1.g00200.1.am.mk, Zpz_sc01106.1.g00140.1.sm.mk, Zpz_sc01108.1.g00080.1.sm.mk,
Zpz_sc01110.1.g00080.1.am.mk, Zpz_sc01117.1.g00040.1.sm.mk, Zpz_sc01133.1.g00060.1.am.mk, Zpz_sc01146.1.g00100.1.am.mk, Zpz_sc01161.1.g00080.1.am.mk, Zpz_sc01167.1.g00080.1.sm.mkhc, Zpz_sc01178.1.g00150.1.sm.mkhc, Zpz_sc01180.1.g00050.1.am.mk, Zpz_sc01180.1.g00060.1.sm.mk, Zpz_sc01193.1.g00070.1.am.mk, Zpz_sc01195.1.g00080.1.am.mk, Zpz_sc01201.1.g00130.1.am.mk, Zpz_sc01220.1.g00240.1.sm.mk, Zpz_sc01240.1.g00060.1.sm.mkhc, Zpz_sc01243.1.g00180.1.am.mk, Zpz_sc01255.1.g00090.1.sm.mk, Zpz_sc01255.1.g00100.1.sm.mk, Zpz_sc01258.1.g00010.1.am.mk, Zpz_sc01258.1.g00020.1.am.mk, Zpz_sc01259.1.g00070.1.am.mkhc, Zpz_sc01259.1.g00110.1.sm.mkhc, Zpz_sc01263.1.g00150.1.am.mk, Zpz_sc01264.1.g00170.1.sm.mk, Zpz_sc01266.1.g00120.1.sm.mk, Zpz_sc01279.1.g00090.1.sm.mk,
Zpz_sc01288.1.g00020.1.am.mk, Zpz_sc01296.1.g00270.1.am.mk, Zpz_sc01303.1.g00050.1.am.mk, Zpz_sc01325.1.g00180.1.am.mk, Zpz_sc01329.1.g00070.1.am.mk, Zpz_sc01334.1.g00100.1.am.mk, Zpz_sc01336.1.g00040.1.am.mkhc, Zpz_sc01338.1.g00100.1.am.mk, Zpz_sc01342.1.g00030.1.sm.mk, Zpz_sc01354.1.g00020.1.sm.mk, Zpz_sc01362.1.g00050.1.am.mk, Zpz_sc01364.1.g00110.1.am.mk, Zpz_sc01365.1.g00040.1.sm.mkhc, Zpz_sc01370.1.g00140.1.sm.mk, Zpz_sc01377.1.g00070.1.am.mk, Zpz_sc01394.1.g00210.1.sm.mk, Zpz_sc01398.1.g00010.1.sm.mk, Zpz_sc01412.1.g00020.1.sm.mk, Zpz_sc01414.1.g00010.1.am.mk, Zpz_sc01415.1.g00010.1.am.mk, Zpz_sc01417.1.g00030.1.sm.mk, Zpz_sc01418.1.g00040.1.sm.mkhc, Zpz_sc01438.1.g00150.1.am.mk, Zpz_sc01440.1.g00200.1.am.mk, Zpz_sc01441.1.g00040.1.am.mk,
Zpz_sc01449.1.g00100.1.am.mk, Zpz_sc01452.1.g00020.1.am.mk, Zpz_sc01457.1.g00090.1.sm.mkhc, Zpz_sc01462.1.g00030.1.sm.mk, Zpz_sc01467.1.g00030.1.sm.mkhc, Zpz_sc01479.1.g00070.1.sm.mk, Zpz_sc01482.1.g00240.1.am.mk, Zpz_sc01482.1.g00250.1.am.mkhc, Zpz_sc01483.1.g00080.1.am.mk, Zpz_sc01486.1.g00070.1.am.mk, Zpz_sc01488.1.g00150.1.sm.mkhc, Zpz_sc01494.1.g00140.1.am.mk, Zpz_sc01502.1.g00050.1.am.mkhc, Zpz_sc01502.1.g00060.1.sm.mk, Zpz_sc01503.1.g00090.1.am.mk, Zpz_sc01506.1.g00090.1.am.mk, Zpz_sc01513.1.g00050.1.sm.mk, Zpz_sc01536.1.g00040.1.am.mk, Zpz_sc01536.1.g00050.1.am.mk, Zpz_sc01549.1.g00020.1.sm.mk, Zpz_sc01588.1.g00070.1.am.mk, Zpz_sc01592.1.g00040.1.am.mk, Zpz_sc01595.1.g00030.1.sm.mk, Zpz_sc01597.1.g00050.1.am.mk, Zpz_sc01613.1.g00060.1.es.mkhc,
Zpz_sc01624.1.g00040.1.am.mk, Zpz_sc01668.1.g00170.1.am.mk, Zpz_sc01679.1.g00070.1.sm.mk, Zpz_sc01683.1.g00020.1.sm.mkhc, Zpz_sc01684.1.g00020.1.am.mk, Zpz_sc01690.1.g00010.1.sm.mk, Zpz_sc01695.1.g00040.1.am.mk, Zpz_sc01696.1.g00120.1.sm.mkhc, Zpz_sc01708.1.g00070.1.sm.mkhc, Zpz_sc01708.1.g00090.1.am.mk, Zpz_sc01710.1.g00170.1.sm.mk, Zpz_sc01722.1.g00070.1.sm.mk, Zpz_sc01725.1.g00070.1.am.mk, Zpz_sc01730.1.g00060.1.am.mk, Zpz_sc01734.1.g00100.1.am.mk, Zpz_sc01776.1.g00130.1.am.mk, Zpz_sc01793.1.g00080.1.am.mk, Zpz_sc01803.1.g00130.1.sm.mk, Zpz_sc01805.1.g00070.1.am.mk, Zpz_sc01812.1.g00080.1.sm.mk, Zpz_sc01823.1.g00010.1.sm.mk, Zpz_sc01825.1.g00070.1.sm.mkhc, Zpz_sc01827.1.g00020.1.am.mkhc, Zpz_sc01872.1.g00010.1.am.mk, Zpz_sc01894.1.g00080.1.am.mk,
Zpz_sc01900.1.g00060.1.am.mkhc, Zpz_sc01907.1.g00140.1.am.mk, Zpz_sc01915.1.g00160.1.sm.mk, Zpz_sc01918.1.g00020.1.am.mk, Zpz_sc01918.1.g00050.1.am.mk, Zpz_sc01925.1.g00120.1.am.mkhc, Zpz_sc01928.1.g00120.1.sm.mkhc, Zpz_sc01928.1.g00130.1.sm.mkhc, Zpz_sc01943.1.g00030.1.sm.mk, Zpz_sc01970.1.g00080.1.sm.mk, Zpz_sc01974.1.g00020.1.am.mk, Zpz_sc01976.1.g00110.1.sm.mk, Zpz_sc01985.1.g00030.1.sm.mk, Zpz_sc01985.1.g00060.1.sm.mk, Zpz_sc02017.1.g00060.1.sm.mkhc, Zpz_sc02025.1.g00070.1.sm.mk, Zpz_sc02026.1.g00020.1.sm.mk, Zpz_sc02026.1.g00130.1.sm.mkhc, Zpz_sc02042.1.g00080.1.am.mk, Zpz_sc02069.1.g00050.1.am.mkhc, Zpz_sc02087.1.g00030.1.am.mk, Zpz_sc02091.1.g00040.1.am.mk, Zpz_sc02093.1.g00020.1.sm.mkhc, Zpz_sc02097.1.g00010.1.sm.mkhc, Zpz_sc02097.1.g00090.1.sm.mk,
Zpz_sc02099.1.g00070.1.am.mk, Zpz_sc02103.1.g00040.1.am.mk, Zpz_sc02106.1.g00060.1.am.mk, Zpz_sc02111.1.g00010.1.am.mk, Zpz_sc02112.1.g00140.1.am.mkhc, Zpz_sc02116.1.g00020.1.sm.mk, Zpz_sc02137.1.g00020.1.am.mk, Zpz_sc02150.1.g00040.1.sm.mk, Zpz_sc02150.1.g00060.1.am.mk, Zpz_sc02172.1.g00030.1.am.mk, Zpz_sc02174.1.g00040.1.am.mk, Zpz_sc02174.1.g00050.1.am.mk, Zpz_sc02188.1.g00010.1.sm.mk, Zpz_sc02195.1.g00030.1.am.mk, Zpz_sc02198.1.g00010.1.am.mk, Zpz_sc02199.1.g00010.1.am.mk, Zpz_sc02233.1.g00020.1.sm.mkhc, Zpz_sc02240.1.g00090.1.am.mkhc, Zpz_sc02243.1.g00130.1.sm.mk, Zpz_sc02245.1.g00070.1.es.mkhc, Zpz_sc02259.1.g00120.1.am.mk, Zpz_sc02261.1.g00010.1.sm.mkhc, Zpz_sc02274.1.g00020.1.sm.mk, Zpz_sc02291.1.g00010.1.am.mk, Zpz_sc02299.1.g00090.1.sm.mk,
Zpz_sc02307.1.g00040.1.sm.mk, Zpz_sc02317.1.g00010.1.sm.mkhc, Zpz_sc02318.1.g00030.1.sm.mk, Zpz_sc02321.1.g00040.1.am.mk, Zpz_sc02337.1.g00050.1.am.mk, Zpz_sc02339.1.g00040.1.sm.mk, Zpz_sc02358.1.g00090.1.sm.mk, Zpz_sc02377.1.g00040.1.am.mk, Zpz_sc02379.1.g00060.1.am.mk, Zpz_sc02381.1.g00010.1.am.mk, Zpz_sc02391.1.g00010.1.sm.mkhc, Zpz_sc02397.1.g00050.1.sm.mkhc, Zpz_sc02416.1.g00050.1.sm.mkhc, Zpz_sc02440.1.g00070.1.am.mk, Zpz_sc02446.1.g00150.1.am.mk, Zpz_sc02450.1.g00020.1.am.mk, Zpz_sc02460.1.g00120.1.sm.mkhc, Zpz_sc02461.1.g00090.1.am.mk, Zpz_sc02463.1.g00040.1.sm.mk, Zpz_sc02482.1.g00010.1.am.mk, Zpz_sc02484.1.g00030.1.sm.mk, Zpz_sc02509.1.g00110.1.am.mk, Zpz_sc02545.1.g00010.1.am.mk, Zpz_sc02555.1.g00010.1.am.mk, Zpz_sc02555.1.g00020.1.am.mk,
Zpz_sc02583.1.g00050.1.sm.mk, Zpz_sc02593.1.g00040.1.sm.mk, Zpz_sc02601.1.g00040.1.am.mk, Zpz_sc02612.1.g00050.1.sm.mkhc, Zpz_sc02614.1.g00040.1.sm.mk, Zpz_sc02626.1.g00020.1.am.mk, Zpz_sc02629.1.g00050.1.sm.mk, Zpz_sc02657.1.g00030.1.sm.mk, Zpz_sc02672.1.g00060.1.am.mk, Zpz_sc02674.1.g00060.1.sm.mkhc, Zpz_sc02704.1.g00030.1.am.mk, Zpz_sc02720.1.g00080.1.am.mk, Zpz_sc02720.1.g00090.1.am.mk, Zpz_sc02729.1.g00010.1.sm.mk, Zpz_sc02761.1.g00060.1.am.mkhc, Zpz_sc02781.1.g00030.1.sm.mk, Zpz_sc02790.1.g00030.1.sm.mk, Zpz_sc02840.1.g00090.1.am.mk, Zpz_sc02890.1.g00030.1.am.mk, Zpz_sc02893.1.g00020.1.sm.mkhc, Zpz_sc02899.1.g00040.1.sm.mk, Zpz_sc02901.1.g00050.1.am.mkhc, Zpz_sc02911.1.g00110.1.am.mk, Zpz_sc02913.1.g00010.1.sm.mk, Zpz_sc02914.1.g00040.1.am.mk,
Zpz_sc02916.1.g00010.1.sm.mk, Zpz_sc02924.1.g00060.1.sm.mk, Zpz_sc02925.1.g00050.1.am.mk, Zpz_sc02929.1.g00020.1.am.mk, Zpz_sc02944.1.g00060.1.sm.mk, Zpz_sc02947.1.g00060.1.sm.mk, Zpz_sc02957.1.g00080.1.am.mk, Zpz_sc02962.1.g00010.1.am.mk, Zpz_sc02972.1.g00010.1.am.mk, Zpz_sc02972.1.g00040.1.am.mk, Zpz_sc02973.1.g00020.1.sm.mk, Zpz_sc02975.1.g00050.1.am.mkhc, Zpz_sc02984.1.g00020.1.sm.mk, Zpz_sc02986.1.g00090.1.am.mk, Zpz_sc03014.1.g00010.1.am.mk, Zpz_sc03028.1.g00040.1.am.mk, Zpz_sc03044.1.g00010.1.sm.mk, Zpz_sc03072.1.g00040.1.am.mk, Zpz_sc03083.1.g00080.1.sm.mk, Zpz_sc03095.1.g00020.1.am.mk, Zpz_sc03108.1.g00040.1.sm.mkhc, Zpz_sc03110.1.g00040.1.sm.mkhc, Zpz_sc03123.1.g00040.1.sm.mk, Zpz_sc03175.1.g00080.1.am.mk, Zpz_sc03259.1.g00060.1.sm.mkhc,
Zpz_sc03264.1.g00030.1.sm.mk, Zpz_sc03273.1.g00020.1.am.mk, Zpz_sc03297.1.g00010.1.sm.mk, Zpz_sc03307.1.g00040.1.sm.mk, Zpz_sc03333.1.g00060.1.am.mk, Zpz_sc03351.1.g00030.1.am.mk, Zpz_sc03363.1.g00010.1.am.mk, Zpz_sc03373.1.g00060.1.sm.mk, Zpz_sc03398.1.g00010.1.am.mk, Zpz_sc03412.1.g00070.1.sm.mk, Zpz_sc03414.1.g00060.1.am.mk, Zpz_sc03435.1.g00020.1.am.mk, Zpz_sc03463.1.g00060.1.am.mk, Zpz_sc03469.1.g00020.1.sm.mkhc, Zpz_sc03539.1.g00090.1.am.mk, Zpz_sc03543.1.g00020.1.am.mk, Zpz_sc03555.1.g00040.1.sm.mk, Zpz_sc03560.1.g00050.1.sm.mkhc, Zpz_sc03567.1.g00010.1.am.mk, Zpz_sc03573.1.g00010.1.am.mkhc, Zpz_sc03578.1.g00020.1.am.mk, Zpz_sc03599.1.g00020.1.sm.mkhc, Zpz_sc03651.1.g00050.1.am.mk, Zpz_sc03666.1.g00050.1.am.mk, Zpz_sc03672.1.g00020.1.am.mk,
Zpz_sc03689.1.g00050.1.am.mk, Zpz_sc03708.1.g00020.1.am.mk, Zpz_sc03708.1.g00050.1.sm.mk, Zpz_sc03715.1.g00020.1.am.mkhc, Zpz_sc03735.1.g00030.1.am.mk, Zpz_sc03745.1.g00020.1.sm.mkhc, Zpz_sc03789.1.g00050.1.am.mkhc, Zpz_sc03824.1.g00050.1.am.mk, Zpz_sc03824.1.g00060.1.am.mkhc, Zpz_sc03857.1.g00020.1.am.mk, Zpz_sc03882.1.g00040.1.am.mk, Zpz_sc03909.1.g00020.1.am.mk, Zpz_sc03952.1.g00040.1.am.mk, Zpz_sc03970.1.g00060.1.am.mk, Zpz_sc03981.1.g00050.1.am.mk, Zpz_sc03981.1.g00060.1.sm.mk, Zpz_sc04021.1.g00030.1.am.mk, Zpz_sc04119.1.g00010.1.sm.mkhc, Zpz_sc04120.1.g00030.1.am.mkhc, Zpz_sc04120.1.g00040.1.sm.mk, Zpz_sc04147.1.g00030.1.sm.mk, Zpz_sc04147.1.g00040.1.sm.mk, Zpz_sc04169.1.g00010.1.am.mk, Zpz_sc04177.1.g00020.1.am.mk, Zpz_sc04189.1.g00040.1.am.mk,
Zpz_sc04192.1.g00040.1.am.mk, Zpz_sc04208.1.g00010.1.am.mk, Zpz_sc04214.1.g00010.1.am.mk, Zpz_sc04239.1.g00040.1.am.mk, Zpz_sc04239.1.g00050.1.am.mk, Zpz_sc04250.1.g00010.1.am.mk, Zpz_sc04255.1.g00010.1.sm.mk, Zpz_sc04267.1.g00070.1.sm.mk, Zpz_sc04271.1.g00030.1.sm.mk, Zpz_sc04280.1.g00060.1.am.mk, Zpz_sc04299.1.g00050.1.am.mk, Zpz_sc04360.1.g00050.1.am.mk, Zpz_sc04427.1.g00040.1.am.mk, Zpz_sc04551.1.g00020.1.sm.mk, Zpz_sc04630.1.g00020.1.am.mk, Zpz_sc04638.1.g00010.1.sm.mkhc, Zpz_sc04664.1.g00020.1.sm.mk, Zpz_sc04704.1.g00010.1.am.mk, Zpz_sc04916.1.g00010.1.am.mk, Zpz_sc04928.1.g00020.1.am.mk, Zpz_sc04945.1.g00020.1.am.mk, Zpz_sc04962.1.g00040.1.am.mk, Zpz_sc05007.1.g00010.1.am.mk, Zpz_sc05074.1.g00040.1.sm.mkhc, Zpz_sc05147.1.g00020.1.am.mk,
Zpz_sc05169.1.g00010.1.am.mk, Zpz_sc05211.1.g00010.1.am.mk, Zpz_sc05255.1.g00020.1.sm.mk, Zpz_sc05368.1.g00010.1.sm.mk, Zpz_sc05501.1.g00010.1.am.mk, Zpz_sc05510.1.g00010.1.am.mkhc, Zpz_sc05548.1.g00010.1.am.mk, Zpz_sc05652.1.g00020.1.sm.mk, Zpz_sc05715.1.g00020.1.sm.mk, Zpz_sc05723.1.g00010.1.am.mk, Zpz_sc05739.1.g00010.1.am.mk, Zpz_sc05955.1.g00010.1.am.mkhc, Zpz_sc06042.1.g00020.1.am.mk, Zpz_sc06110.1.g00020.1.am.mk, Zpz_sc06315.1.g00010.1.am.mk, Zpz_sc06349.1.g00020.1.am.mk, Zpz_sc06437.1.g00020.1.am.mk, Zpz_sc06499.1.g00010.1.am.mk, Zpz_sc06775.1.g00010.1.sm.mk, Zpz_sc06985.1.g00010.1.am.mk, Zpz_sc07667.1.g00010.1.am.mk, Zpz_sc08700.1.g00010.1.am.mk, Zpz_sc09007.1.g00010.1.am.mk, Zpz_sc09010.1.g00010.1.am.mk, Zpz_sc09190.1.g00010.1.am.mk,
Zpz_sc11494.1.g00010.1.am.mk
